MapMan bin: Protein biosynthesis > mRNA quality control > NMD Nonsense-Mediated Decay > eRF1-eRF3 aberrant mRNA detection complex > GTPase component eRF3
Species: Helianthus annuus
Database: MapMan bin assignment (PLAZA 5.0)
Identifier: 17.3.2.1.2
Parent bin: Protein biosynthesis > mRNA quality control > NMD Nonsense-Mediated Decay > eRF1-eRF3 aberrant mRNA detection complex

Genes assigned to this bin (2):
- HanXRQChr12g0366401
- HanXRQChr17g0552391
